# Cell cycle organisation > mitosis and meiosis > meiotic recombination > meiotic double strand break initiation > meiotic topoisomerase-VI complex > component b/MTOP6b

Organism: Beta vulgaris
Source: MapMan bin assignment (PLAZA 5.0)

Genes assigned to this bin (1):
- EL10Ac6g13691

Identifier: 13.3.5.2.1.2
Parent bin: Cell cycle organisation > mitosis and meiosis > meiotic recombination > meiotic double strand break initiation > meiotic topoisomerase-VI complex
